A KEGG organism pathway
Organism: Acinetobacter nosocomialis (Prokaryotes > Bacteria > other Gammaproteobacteria > Acinetobacter)
Projected from a reference pathway through KEGG orthologs, so not all of it need apply to this organism.

Genes:
rnc (RR32_05030): ribonuclease III [K03685; EC 3.1.26.3]
RR32_15485: oligoribonuclease [K13288; EC 3.1.-.-]

This pathway is Ribosome biogenesis in eukaryotes - Acinetobacter nosocomialis.
KEGG pathway ano03008
Class: Genetic Information Processing > Translation

Ribosomes are the cellular factories responsible for making proteins. In eukaryotes, ribosome biogenesis involves the production and correct assembly of four rRNAs and about 80 ribosomal proteins. It requires hundreds of factors not present in the mature particle. In the absence of these proteins, ribosome biogenesis is stalled and cell growth is terminated even under optimal growth conditions. The primary pre-rRNA transcript is assembled into the 90S pre-ribosome, which contains both 40S and 60S assembly factors. Within this complex, the pre-rRNA is cleaved. pre-60S ribosomes are subjected to several sequential processing steps in the nucleoplasm involving numerous assembly intermediates before it is exported to the cytoplasm and matured into the 60S ribosomal subunit. The pre-40S ribosome is matured to the small ribosomal subunit in the cytoplasm by cleavage.
